L-methionine biosynthesis via salvage pathway in Paenibacillus herberti

Class: Amino-acid biosynthesis. Proteins placed by automatic annotation (unreviewed entries).

Sub-pathway: S-methyl-5-thio-alpha-D-ribose 1-phosphate from S-methyl-5'-thioadenosine (hydrolase route)
Step 2 of 2: S-methyl-5-thioribose kinase (EC 2.7.1.100). Genes: mtnK (CGZ75_00180, A0A229NZX5)
  5-(methylsulfanyl)-D-ribose + ATP = 5-(methylsulfanyl)-alpha-D-ribose 1-phosphate + ADP + H(+) [RHEA:22312]

Sub-pathway: L-methionine from S-methyl-5-thio-alpha-D-ribose 1-phosphate
Step 1 of 6: S-methyl-5-thioribose-1-phosphate isomerase (EC 5.3.1.23). Genes: mtnA (CGZ75_00175, A0A229P556)
  5-(methylsulfanyl)-alpha-D-ribose 1-phosphate = 5-(methylsulfanyl)-D-ribulose 1-phosphate [RHEA:19989]
Step 2 of 6: methylthioribulose 1-phosphate dehydratase (EC 4.2.1.109). Genes: mtnB (CGZ75_07925, A0A229P3X6)
  5-(methylsulfanyl)-D-ribulose 1-phosphate = 5-methylsulfanyl-2,3-dioxopentyl phosphate + H2O [RHEA:15549]
Step 4 of 6: 2-hydroxy-3-keto-5-methylthiopentenyl-1-phosphate phosphatase (EC 3.1.3.87). Genes: mtnX (CGZ75_07920, A0A229P378)
  2-hydroxy-5-methylsulfanyl-3-oxopent-1-enyl phosphate + H2O = 1,2-dihydroxy-5-(methylsulfanyl)pent-1-en-3-one + phosphate [RHEA:14481]
Step 5 of 6: acireductone dioxygenase (Ni(2+)-requiring) (EC 1.13.11.53); acireductone dioxygenase (Fe(2+)-requiring) (EC 1.13.11.54). Genes: mtnD (CGZ75_07220, A0A229P3H1)
  1,2-dihydroxy-5-(methylsulfanyl)pent-1-en-3-one + O2 = 3-(methylsulfanyl)propanoate + CO + formate + 2 H(+) [RHEA:14161]
  1,2-dihydroxy-5-(methylsulfanyl)pent-1-en-3-one + O2 = 4-methylsulfanyl-2-oxobutanoate + formate + 2 H(+) [RHEA:24504]

Not placed at a step:
Other members. Genes: CGZ75_03610 (A0A229P1P1)
